A KEGG organism pathway
Organism: Chryseobacterium gleum (Prokaryotes > Bacteria > Bacteroidota > Chryseobacterium)
Genes are placed on KEGG's reference pathway by orthology. The organism may not use every step.

## Reaction sequence 1
Step 1: Pyruvate + Thiamin diphosphate => 2-(alpha-Hydroxyethyl)thiamine diphosphate. Pyruvate + Thiamin diphosphate <=> 2-(alpha-Hydroxyethyl)thiamine diphosphate + CO2 (R00014, EC 1.2.4.1). Catalysed by pyruvate dehydrogenase E1 component subunit alpha: acoA (NCTC11432_00375); pyruvate dehydrogenase E1 component subunit beta: bfmBAB_1 (NCTC11432_02416).
Step 2: 2-(alpha-Hydroxyethyl)thiamine diphosphate + Enzyme N6-(lipoyl)lysine <=> [Dihydrolipoyllysine-residue acetyltransferase] S-acetyldihydrolipoyllysine + Thiamin diphosphate (R03270, EC 1.2.4.1). Catalysed by pyruvate dehydrogenase E1 component subunit alpha: acoA; pyruvate dehydrogenase E1 component subunit beta: bfmBAB_1.
Step 3: [Dihydrolipoyllysine-residue acetyltransferase] S-acetyldihydrolipoyllysine <=> Acetyl-CoA + Enzyme N6-(dihydrolipoyl)lysine. Acetyl-CoA + Enzyme N6-(dihydrolipoyl)lysine <=> CoA + [Dihydrolipoyllysine-residue acetyltransferase] S-acetyldihydrolipoyllysine (R02569, EC 2.3.1.12). Catalysed by pyruvate dehydrogenase E2 component (dihydrolipoyllysine-residue acetyltransferase): pdhC_1 (NCTC11432_00376).
  Alternative to steps 1-3: Pyruvate => Acetyl-CoA. Pyruvate + CoA + NAD+ <=> Acetyl-CoA + CO2 + NADH + H+ (R00209, EC 1.2.1.104). Catalysed by pyruvate dehydrogenase E1 component subunit alpha: acoA; pyruvate dehydrogenase E1 component subunit beta: bfmBAB_1; dihydrolipoyl dehydrogenase: NCTC11432_00043, NCTC11432_01032, pdhD (NCTC11432_01761); pyruvate dehydrogenase E2 component (dihydrolipoyllysine-residue acetyltransferase): pdhC_1.
Step 4: Enzyme N6-(dihydrolipoyl)lysine <=> Enzyme N6-(lipoyl)lysine. Enzyme N6-(dihydrolipoyl)lysine + NAD+ <=> Enzyme N6-(lipoyl)lysine + NADH + H+ (R07618, EC 1.8.1.4). Catalysed by dihydrolipoyl dehydrogenase: NCTC11432_00043, NCTC11432_01032, pdhD.

## Further reactions
  Acetate <=> Acetyl adenylate. ATP + Acetate <=> Diphosphate + Acetyl adenylate (R00316, EC 6.2.1.1). Catalysed by acetyl-CoA synthetase: acsA_1 (NCTC11432_00078).
  Acetyl adenylate <=> Acetyl-CoA. Acetyl adenylate + CoA <=> AMP + Acetyl-CoA (R00236, EC 6.2.1.1). Catalysed by acetyl-CoA synthetase: acsA_1.
  Ethanol <=> Acetaldehyde. Ethanol + NADP+ <=> Acetaldehyde + NADPH + H+ (R00746, EC 1.1.1.2). Catalysed by alcohol dehydrogenase (NADP+): adhC2 (NCTC11432_02707).
  Ethanol <=> Acetaldehyde. Ethanol + NAD+ <=> Acetaldehyde + NADH + H+ (R00754, EC 1.1.1.1). Catalysed by alcohol dehydrogenase: NCTC11432_04453; alcohol dehydrogenase, propanol-preferring: NCTC11432_02032.

## Compounds on the reference map, across all species
Pyruvate; Acetyl-CoA; Acetate; Oxaloacetate; Succinate; Formate; Thiamin diphosphate; Phosphoenolpyruvate; Malonyl-CoA; Acetaldehyde; Fumarate; (S)-Malate; (S)-Lactate; Acetyl phosphate; (R)-Lactate; Acetoacetyl-CoA; (S)-Lactaldehyde; Ethanol; Methylglyoxal; (R)-Lactaldehyde; (R)-2-Hydroxybutane-1,2,4-tricarboxylate; (R)-2-Ethylmalate; alpha-Isopropylmalate; Acetylenedicarboxylate; (R)-S-Lactoylglutathione; 2-Hydroxyethylenedicarboxylate; 2-(alpha-Hydroxyethyl)thiamine diphosphate; Acetyl adenylate; 2-Propylmalate; Enzyme N6-(lipoyl)lysine; Enzyme N6-(dihydrolipoyl)lysine; [Dihydrolipoyllysine-residue acetyltransferase] S-acetyldihydrolipoyllysine

This pathway is Pyruvate metabolism - Chryseobacterium gleum.
KEGG pathway cgle00620
Class: Metabolism > Carbohydrate metabolism

## Modules complete in this genome
  CAM (Crassulacean acid metabolism), dark (M00168)
  Pyruvate oxidation, pyruvate => acetyl-CoA (M00307)

## Related pathways
  Glycolysis / Gluconeogenesis; Citrate cycle (TCA cycle); Fatty acid biosynthesis; Alanine, aspartate and glutamate metabolism; Glycine, serine and threonine metabolism; Valine, leucine and isoleucine biosynthesis; Lysine biosynthesis; Glyoxylate and dicarboxylate metabolism; Propanoate metabolism; Butanoate metabolism; Nicotinate and nicotinamide metabolism
